Organism: Lotus japonicus
Source: MapMan bin assignment (PLAZA 5.0)

NuA4 acetyltransferase complex (23):
Lj1g0001654, Lj1g0004326, Lj1g0019543, Lj1g0022809, Lj1g0022931, Lj1g0026557, Lj2g0000910, Lj2g0002663, Lj2g0011330, Lj2g0020115, Lj2g0026655, Lj3g0003371, Lj3g0004121, Lj3g0019564, Lj4g0002833, Lj4g0006274, Lj4g0020654, Lj5g0006581, Lj5g0012537, Lj6g0003587, Lj6g0016700, Lj6g0023005, LjContig00081g0024923

Acetyltransferase (5):
Lj5g0024613, Lj2g0027369, Lj5g0012560, Lj3g0006194, Lj5g0024138

MapMan bin: Chromatin organisation > post-translational histone modification > histone acetylation
Identifier: 12.3.1
Parent bin: Chromatin organisation > post-translational histone modification
Child terms with annotated genes: Chromatin organisation > post-translational histone modification > histone acetylation > NuA4 histone acetyltransferase complex (23); Chromatin organisation > post-translational histone modification > histone acetylation > histone acetyltransferase (HAC/HPCAT) (5)
